Organism: Ferrigenium kumadai An22, genome GCF_018324385.1 (Betaproteobacteria); 2 of 3 orthologous groups of one pathway present.

- LipA, Lipoate synthase (COG0320; EC 2.8.1.8): FGKAn22_RS10065 (WP_212785512.1, 312 aa)
- LipB, Lipoate-protein ligase B (COG0321; EC 2.3.1.181): FGKAn22_RS10060 (WP_212785511.1, 214 aa)
Not found in this genome: LplA (COG0095)

Pathway or system: Lipoate biosynthesis.
